L-kynurenine degradation in Bradyrhizobium ivorense

Class: Amino-acid degradation. Proteins placed by automatic annotation (unreviewed entries).

Sub-pathway: L-alanine and anthranilate from L-kynurenine
Step 1 of 1: kynureninase (EC 3.7.1.3). Genes: kynU (CI1B_51910, A0A508TJ01)
  L-kynurenine + H2O = anthranilate + L-alanine + H(+) [RHEA:16813]
  3-hydroxy-L-kynurenine + H2O = 3-hydroxyanthranilate + L-alanine + H(+) [RHEA:25143]
